# Nucleotide excision repair - Cnuibacter physcomitrellae
KEGG pathway cphy03420
Organism: Cnuibacter physcomitrellae (Prokaryotes > Bacteria > Actinomycetota > Cnuibacter)
Projected from a reference pathway through KEGG orthologs, so not all of it need apply to this organism.
Class: Genetic Information Processing > Replication and repair

[Genes]
B5808_11615: transcription-repair coupling factor [K03723; EC 5.6.2.4]
B5808_09125: excinuclease ABC subunit
B5808_09130: excinuclease ABC subunit
B5808_09120: excinuclease ABC subunit
